Pathway: Glycine, serine and threonine metabolism - Syntrophus buswellii
KEGG pathway sbus00260
Organism: Syntrophus buswellii (Prokaryotes > Bacteria > Thermodesulfobacteriota > Syntrophus)
The steps and any description are KEGG's general ones. This genome's genes are matched to them by orthology.
Only part of this genome's gene assignments is listed here.
Class: Metabolism > Amino acid metabolism

Reactions
* D-Glycerate => 2-Phospho-D-glycerate. D-Glycerate + ATP <=> 2-Phospho-D-glycerate + ADP (R08572, EC 2.7.1.165). Catalysed by glycerate 2-kinase: ACJ77P_01880.
* 2-Phospho-D-glycerate <=> 3-Phospho-D-glycerate (R01518, EC 5.4.2.12). Catalysed by 2,3-bisphosphoglycerate-independent phosphoglycerate mutase: ACJ77P_07705.
